Monobactam biosynthesis - Streptococcus porcinus
KEGG pathway spoc00261
Organism: Streptococcus porcinus (Prokaryotes > Bacteria > Bacilli > Streptococcus)
Projected from a reference pathway through KEGG orthologs, so not all of it need apply to this organism.
Class: Metabolism > Biosynthesis of other secondary metabolites

[Reactions]
* L-Aspartate => 4-Phospho-L-aspartate. ATP + L-Aspartate <=> ADP + 4-Phospho-L-aspartate (R00480, EC 2.7.2.4). Catalysed by aspartate kinase: thrA (NCTC10925_00378).

[Other genes on the map]
* asd (NCTC10925_00924): aspartate-semialdehyde dehydrogenase [K00133; EC 1.2.1.11]
